Photobacterium_phosphoreum_MAG_01_testmultiplegenomes (TheMEMOLab/SalmonMicrobialGenomeAtlas_SMGA): Phenylalanine metabolism
Organism: Photobacterium phosphoreum
9 reactions and 7 genes.

1. 3-deoxy-D-arabino-heptulosonate 7-phosphate synthetase, EC 2.5.1.54
   D-Erythrose 4-phosphate + H2O + Phosphoenolpyruvate => 2-Dehydro-3-deoxy-D-arabino-heptonate 7-phosphate + phosphate  (cytosol)
   Genes: Photobacterium_phosphoreum_MAG_01__testmultiplegenomes.RAST.CDS.1296

2. 3-dehydroquinate synthase, EC 4.2.3.4
   2-Dehydro-3-deoxy-D-arabino-heptonate 7-phosphate => 3-Dehydroquinate + phosphate  (cytosol)
   Genes: Photobacterium_phosphoreum_MAG_01__testmultiplegenomes.RAST.CDS.211

3. 3-dehydroquinate dehydratase, irreversible, EC 4.2.1.10
   3-Dehydroquinate => 3-Dehydroshikimate + H2O  (cytosol)
   Genes: Photobacterium_phosphoreum_MAG_01__testmultiplegenomes.RAST.CDS.408

4. shikimate dehydrogenase, EC 1.1.1.25, 1.1.1.282
   3-Dehydroshikimate + H+ + NADPH <=> NADP+ + Shikimate  (cytosol)
   Genes: Photobacterium_phosphoreum_MAG_01__testmultiplegenomes.RAST.CDS.924

5. shikimate kinase, EC 2.7.1.71
   ATP + Shikimate => ADP + H+ + Shikimate 5-phosphate  (cytosol)
   Genes: Photobacterium_phosphoreum_MAG_01__testmultiplegenomes.RAST.CDS.210

6. 3-phosphoshikimate 1-carboxyvinyltransferase, EC 2.5.1.19
   Phosphoenolpyruvate + Shikimate 5-phosphate <=> 5-O-(1-Carboxyvinyl)-3-phosphoshikimate + phosphate  (cytosol)
   Genes: Photobacterium_phosphoreum_MAG_01__testmultiplegenomes.RAST.CDS.1297

7. chorismate synthase, EC 4.2.3.5
   5-O-(1-Carboxyvinyl)-3-phosphoshikimate => chorismate + phosphate  (cytosol)

8. chorismate mutase, EC 5.4.99.5
   chorismate => Prephenate  (cytosol)
   Genes: (Photobacterium_phosphoreum_MAG_01__testmultiplegenomes.RAST.CDS.1297 or Photobacterium_phosphoreum_MAG_01__testmultiplegenomes.RAST.CDS.1298) or Photobacterium_phosphoreum_MAG_01__testmultiplegenomes.RAST.CDS.1298

9. prephenate dehydratase, EC 4.2.1.51, 4.2.1.91
   H+ + Prephenate => CO2 + H2O + keto-phenylpyruvate  (cytosol)
   Genes: (Photobacterium_phosphoreum_MAG_01__testmultiplegenomes.RAST.CDS.1297 or Photobacterium_phosphoreum_MAG_01__testmultiplegenomes.RAST.CDS.1298) or Photobacterium_phosphoreum_MAG_01__testmultiplegenomes.RAST.CDS.1298

Genes: Photobacterium_phosphoreum_MAG_01__testmultiplegenomes.RAST.CDS.1297, Photobacterium_phosphoreum_MAG_01__testmultiplegenomes.RAST.CDS.1298, Photobacterium_phosphoreum_MAG_01__testmultiplegenomes.RAST.CDS.1296, Photobacterium_phosphoreum_MAG_01__testmultiplegenomes.RAST.CDS.211, Photobacterium_phosphoreum_MAG_01__testmultiplegenomes.RAST.CDS.408, Photobacterium_phosphoreum_MAG_01__testmultiplegenomes.RAST.CDS.924, Photobacterium_phosphoreum_MAG_01__testmultiplegenomes.RAST.CDS.210